# DNA replication - Herbaspirillum seropedicae SmR1
KEGG pathway hse03030
Organism: Herbaspirillum seropedicae SmR1 (Prokaryotes > Bacteria > Betaproteobacteria > Herbaspirillum)
Derived from the reference map by orthology, which does not show that the pathway is active here.
Class: Genetic Information Processing > Replication and repair

[Genes]
  dnaQ (Hsero_3415): DNA polymerase III, epsilon subunit, protein [K02342; EC 2.7.7.7]
  dnaE (Hsero_3571): DNA polymerase III (alpha chain) protein [K02337; EC 2.7.7.7]
  dnaX (Hsero_3681): DNA polymerase III (subunits tau and gamma) protein [K02343; EC 2.7.7.7]
  holB (Hsero_2600): DNA polymerase III delta subunit protein [K02341; EC 2.7.7.7]
  holA (Hsero_0593): DNA polymerase III (delta subunit) protein [K02340; EC 2.7.7.7]
  holC (Hsero_1449): DNA polymerase III (chi subunit) protein [K02339; EC 2.7.7.7]
  dnaN (Hsero_0002): DNA polymerase III subunit beta protein [K02338; EC 2.7.7.7]
  dnaB (Hsero_2078): replicative DNA helicase protein [K02314; EC 5.6.2.3]
  dnaG (Hsero_0868): DNA primase protein [K02316; EC 2.7.7.101]
  ssb (Hsero_3961): single-strand DNA-binding protein (helix-destabilizing protein) [K03111]
  rnhA (Hsero_3416): ribonuclease HI protein [K03469; EC 3.1.26.4]
  rnhB (Hsero_2192): ribonuclease HII protein [K03470; EC 3.1.26.4]
  polA (Hsero_0454): DNA polymerase I protein [K02335; EC 2.7.7.7]
  lig (Hsero_2167): NAD-dependent DNA ligase (contains BRCT domain type II) protein [K01972; EC 6.5.1.2]
